A KEGG organism pathway
Organism: Anas platyrhynchos (mallard) (Eukaryotes > Animals > Birds > Anseriformes)
Projected from a reference pathway through KEGG orthologs, so not all of it need apply to this organism.

## Reaction sequence 1
(1) L-Glutamate => 4-Aminobutanoate. L-Glutamate <=> 4-Aminobutanoate + CO2 (R00261, EC 4.1.1.15). Catalysed by glutamate decarboxylase: GAD2 (101793517), GAD1 (101793835).
(2) 4-Aminobutanoate <=> Succinate semialdehyde. 4-Aminobutanoate + 2-Oxoglutarate <=> Succinate semialdehyde + L-Glutamate (R01648, EC 2.6.1.19). Catalysed by 4-aminobutyrate aminotransferase / (S)-3-amino-2-methylpropionate transaminase: ABAT (101803348).
(3) Succinate semialdehyde => Succinate. Succinate semialdehyde + NAD+ + H2O <=> Succinate + NADH + H+ (R00713, EC 1.2.1.24). Catalysed by succinate-semialdehyde dehydrogenase: ALDH5A1 (101793939).

## Further reactions
* L-Glutamate <=> Ammonia + 2-Oxoglutarate. L-Glutamate + NAD+ + H2O <=> 2-Oxoglutarate + Ammonia + NADH + H+ (R00243, EC 1.4.1.3). Catalysed by glutamate dehydrogenase (NAD(P)+): GLUD1 (101797377), 119718407.
* L-Glutamate <=> Ammonia + 2-Oxoglutarate. L-Glutamate + NADP+ + H2O <=> 2-Oxoglutarate + Ammonia + NADPH + H+ (R00248, EC 1.4.1.3). Catalysed by glutamate dehydrogenase (NAD(P)+): GLUD1, 119718407.
* L-Glutamate => L-Glutamine. ATP + L-Glutamate + Ammonia <=> ADP + Orthophosphate + L-Glutamine (R00253, EC 6.3.1.2). Catalysed by glutamine synthetase: 101794703, GLUL (101799450).
* L-Glutamine => Ammonia + L-Glutamate. L-Glutamine + H2O <=> L-Glutamate + Ammonia (R00256, EC 3.5.1.2, 6.3.5.5). Catalysed by glutaminase: GLS (101803541); carbamoyl-phosphate synthase / aspartate carbamoyltransferase / dihydroorotase: CAD (119716457).
* Ammonia => Carbamoyl phosphate. 2 ATP + Ammonia + CO2 + H2O <=> 2 ADP + Orthophosphate + Carbamoyl phosphate (R00149, EC 6.3.4.16). Catalysed by carbamoyl-phosphate synthase (ammonia): CPS1 (101797791).
* L-Glutamine => Carbamoyl phosphate. 2 ATP + L-Glutamine + HCO3- + H2O <=> 2 ADP + Orthophosphate + L-Glutamate + Carbamoyl phosphate (R00575, EC 6.3.5.5). Catalysed by carbamoyl-phosphate synthase / aspartate carbamoyltransferase / dihydroorotase: CAD.
* 2-Oxoglutaramate => 2-Oxoglutarate. 2-Oxoglutaramate + H2O <=> 2-Oxoglutarate + Ammonia (R00269, EC 3.5.1.3). Catalysed by omega-amidase: NIT2 (101793967).
* L-Glutamine => D-Glucosamine 6-phosphate. L-Glutamine + D-Fructose 6-phosphate <=> L-Glutamate + D-Glucosamine 6-phosphate (R00768, EC 2.6.1.16). Catalysed by glutamine---fructose-6-phosphate transaminase (isomerizing): GFPT2 (101798822), GFPT1 (119713476).
* L-Glutamine => 5-Phosphoribosylamine. 5-Phosphoribosylamine + Diphosphate + L-Glutamate <=> L-Glutamine + 5-Phospho-alpha-D-ribose 1-diphosphate + H2O (R01072, EC 2.4.2.14). Catalysed by amidophosphoribosyltransferase: PPAT (101797042).
* (S)-1-Pyrroline-5-carboxylate <=> L-Glutamate. (S)-1-Pyrroline-5-carboxylate + NAD+ + 2 H2O <=> L-Glutamate + NADH + H+ (R00707, EC 1.2.1.88). Catalysed by 1-pyrroline-5-carboxylate dehydrogenase: ALDH4A1 (101791774).
* (S)-1-Pyrroline-5-carboxylate <=> L-Glutamate. (S)-1-Pyrroline-5-carboxylate + NADP+ + 2 H2O <=> L-Glutamate + NADPH + H+ (R00708, EC 1.2.1.88). Catalysed by 1-pyrroline-5-carboxylate dehydrogenase: ALDH4A1.
* Citrate => beta-Citryl-L-glutamate. ATP + Citrate + L-Glutamate <=> ADP + Orthophosphate + beta-Citryl-L-glutamate (R10677, EC 6.3.1.17). Catalysed by beta-citrylglutamate/N-acetylaspartylglutamate synthase: RIMKLB (101792875).
* L-Alanine <=> Pyruvate. L-Alanine + 2-Oxoglutarate <=> Pyruvate + L-Glutamate (R00258, EC 2.6.1.2). Catalysed by alanine transaminase: GPT2 (101793959).
* L-Alanine => Pyruvate. L-Alanine + Glyoxylate <=> Pyruvate + Glycine (R00369, EC 2.6.1.44). Catalysed by alanine-glyoxylate transaminase / (R)-3-amino-2-methylpropionate-pyruvate transaminase: AGXT2 (101799853); alanine-glyoxylate transaminase / serine-glyoxylate transaminase / serine-pyruvate transaminase: AGXT (101789792).
* 2-Oxosuccinamate => Oxaloacetate. 2-Oxosuccinamate + H2O <=> Oxaloacetate + Ammonia (R00348, EC 3.5.1.3). Catalysed by omega-amidase: NIT2.
* L-Aspartate <=> Oxaloacetate. L-Aspartate + 2-Oxoglutarate <=> Oxaloacetate + L-Glutamate (R00355, EC 2.6.1.1). Catalysed by aspartate aminotransferase, cytoplasmic: GOT1 (101803039); aspartate aminotransferase, mitochondrial: GOT2 (101803134).
* L-Aspartate => Oxaloacetate. L-Aspartate + H2O + Oxygen <=> Oxaloacetate + Ammonia + Hydrogen peroxide (R00357, EC 1.4.3.2). Catalysed by L-amino-acid oxidase: IL4I1 (101790142).
* D-Aspartate => Oxaloacetate. D-Aspartate + H2O + Oxygen <=> Oxaloacetate + Ammonia + Hydrogen peroxide (R00359, EC 1.4.3.1). Catalysed by D-aspartate oxidase: DDO (101803558).
* L-Asparagine => L-Aspartate. L-Asparagine + H2O <=> L-Aspartate + Ammonia (R00485, EC 3.5.1.1). Catalysed by L-asparaginase / beta-aspartyl-peptidase: ASRGL1 (101795506).
* L-Aspartate => N-Acetyl-L-aspartate. Acetyl-CoA + L-Aspartate <=> CoA + N-Acetyl-L-aspartate (R00487, EC 2.3.1.17). Catalysed by aspartate N-acetyltransferase: ASPNAT (101793941).
* N-Acetyl-L-aspartate => L-Aspartate. N-Acetyl-L-aspartate + H2O <=> Acetate + L-Aspartate (R00488, EC 3.5.1.15). Catalysed by aspartoacylase: ASPA (101795665).
* L-Aspartate <=> L-Asparagine. ATP + L-Aspartate + L-Glutamine + H2O <=> AMP + Diphosphate + L-Asparagine + L-Glutamate (R00578, EC 6.3.5.4). Catalysed by asparagine synthase (glutamine-hydrolysing): ASNS (101797455).
* L-Aspartate => N6-(1,2-Dicarboxyethyl)-AMP. GTP + IMP + L-Aspartate <=> GDP + Orthophosphate + N6-(1,2-Dicarboxyethyl)-AMP (R01135, EC 6.3.4.4). Catalysed by adenylosuccinate synthase: ADSS1 (101801928), ADSS2 (101805455).
* N6-(1,2-Dicarboxyethyl)-AMP => Fumarate. N6-(1,2-Dicarboxyethyl)-AMP <=> Fumarate + AMP (R01083, EC 4.3.2.2). Catalysed by adenylosuccinate lyase: ADSL (101801878).
* L-Aspartate => N-Carbamoyl-L-aspartate. Carbamoyl phosphate + L-Aspartate <=> Orthophosphate + N-Carbamoyl-L-aspartate (R01397, EC 2.1.3.2). Catalysed by carbamoyl-phosphate synthase / aspartate carbamoyltransferase / dihydroorotase: CAD.
* L-Aspartate => N-(L-Arginino)succinate. ATP + L-Citrulline + L-Aspartate <=> AMP + Diphosphate + N-(L-Arginino)succinate (R01954, EC 6.3.4.5). Catalysed by argininosuccinate synthase: ASS1 (101794186).
* N-(L-Arginino)succinate => Fumarate. N-(L-Arginino)succinate <=> Fumarate + L-Arginine (R01086, EC 4.3.2.1). Catalysed by argininosuccinate lyase: ASL (101796068), 101804602.
* N-Acetyl-L-aspartate => N-Acetylaspartylglutamate. ATP + N-Acetyl-L-aspartate + L-Glutamate <=> ADP + Orthophosphate + N-Acetylaspartylglutamate (R10678, EC 6.3.2.41). Catalysed by beta-citrylglutamate/N-acetylaspartylglutamate synthase: RIMKLB.
* N-Acetylaspartylglutamate => N-Acetyl-L-aspartate. N-Acetylaspartylglutamate + H2O <=> N-Acetyl-L-aspartate + L-Glutamate (R10687, EC 3.4.17.21). Catalysed by glutamate carboxypeptidase II (folate hydrolase 1): 101790444.
* N-Acetylaspartylglutamylglutamate => N-Acetylaspartylglutamate. N-Acetylaspartylglutamylglutamate + H2O <=> N-Acetylaspartylglutamate + L-Glutamate (R10688, EC 3.4.17.21). Catalysed by glutamate carboxypeptidase II (folate hydrolase 1): 101790444.

## Compounds on the reference map, across all species
Ammonia; Pyruvate; L-Glutamate; 2-Oxoglutarate; Oxaloacetate; L-Alanine; Succinate; L-Aspartate; L-Glutamine; Fumarate; L-Asparagine; Citrate; Carbamoyl phosphate; Succinate semialdehyde; 4-Aminobutanoate; D-Glucosamine 6-phosphate; D-Aspartate; N-Carbamoyl-L-aspartate; 2-Oxoglutaramate; N-Acetyl-L-aspartate; 2-Oxosuccinamate; 5-Phosphoribosylamine; N-(L-Arginino)succinate; N6-(1,2-Dicarboxyethyl)-AMP; (S)-1-Pyrroline-5-carboxylate; N-Acetylaspartylglutamate; beta-Citryl-L-glutamate; N-Acetylaspartylglutamylglutamate

This pathway is Alanine, aspartate and glutamate metabolism - Anas platyrhynchos (mallard).
KEGG pathway apla00250
Class: Metabolism > Amino acid metabolism

## Modules complete in this genome
* GABA (gamma-Aminobutyrate) shunt (M00027)

## Related pathways
* Glycolysis / Gluconeogenesis; Citrate cycle (TCA cycle); Arginine biosynthesis; Purine metabolism; Pyrimidine metabolism; Glycine, serine and threonine metabolism; Arginine and proline metabolism; Histidine metabolism; beta-Alanine metabolism; D-Amino acid metabolism; Glutathione metabolism; Amino sugar and nucleotide sugar metabolism; Pyruvate metabolism; Glyoxylate and dicarboxylate metabolism; Butanoate metabolism; Nicotinate and nicotinamide metabolism; Pantothenate and CoA biosynthesis; Porphyrin metabolism; Nitrogen metabolism
